Endocytosis in Lachancea fermentati
Subsystem of Lachancea_fermentati (Yeast-Species-GEMs, models), a genome-scale metabolic model of Lachancea fermentati. It holds 24 reactions and 2 genes.

reaction | equation | compartment | EC | gene rule | PMID
r_2860: PI 4-P 5-kinase (1-16:0, 2-16:1), nucleus | ATP + 1-phosphatidyl-1D-myo-inositol 4-phosphate (1-16:0, 2-16:1) → ADP + H+ + 1-phosphatidyl-1D-myo-inositol 4,5-bisphosphate (1-16:0, 2-16:1) | nucleus | 2.7.1.68 | A0A1G4MJP6_LACFM | -
r_2861: PI 4-P 5-kinase (1-16:1, 2-16:1), nucleus | ATP + 1-phosphatidyl-1D-myo-inositol 4-phosphate (1-16:1, 2-16:1) → ADP + H+ + 1-phosphatidyl-1D-myo-inositol 4,5-bisphosphate (1-16:1, 2-16:1) | nucleus | 2.7.1.68 | A0A1G4MJP6_LACFM | -
r_2862: PI 4-P 5-kinase (1-18:0, 2-16:1), nucleus | ATP + 1-phosphatidyl-1D-myo-inositol 4-phosphate (1-18:0, 2-16:1) → ADP + H+ + 1-phosphatidyl-1D-myo-inositol 4,5-bisphosphate (1-18:0, 2-16:1) | nucleus | 2.7.1.68 | A0A1G4MJP6_LACFM | -
r_2863: PI 4-P 5-kinase (1-18:1, 2-16:1), nucleus | ATP + 1-phosphatidyl-1D-myo-inositol 4-phosphate (1-18:1, 2-16:1) → ADP + H+ + 1-phosphatidyl-1D-myo-inositol 4,5-bisphosphate (1-18:1, 2-16:1) | nucleus | 2.7.1.68 | A0A1G4MJP6_LACFM | -
r_2864: PI 4-P 5-kinase (1-16:0, 2-18:1), nucleus | ATP + 1-phosphatidyl-1D-myo-inositol 4-phosphate (1-16:0, 2-18:1) → ADP + H+ + 1-phosphatidyl-1D-myo-inositol 4,5-bisphosphate (1-16:0, 2-18:1) | nucleus | 2.7.1.68 | A0A1G4MJP6_LACFM | -
r_2865: PI 4-P 5-kinase (1-16:1, 2-18:1), nucleus | ATP + 1-phosphatidyl-1D-myo-inositol 4-phosphate (1-16:1, 2-18:1) → ADP + H+ + 1-phosphatidyl-1D-myo-inositol 4,5-bisphosphate (1-16:1, 2-18:1) | nucleus | 2.7.1.68 | A0A1G4MJP6_LACFM | -
r_2866: PI 4-P 5-kinase (1-18:0, 2-18:1), nucleus | ATP + 1-phosphatidyl-1D-myo-inositol 4-phosphate (1-18:0, 2-18:1) → ADP + H+ + 1-phosphatidyl-1D-myo-inositol 4,5-bisphosphate (1-18:0, 2-18:1) | nucleus | 2.7.1.68 | A0A1G4MJP6_LACFM | -
r_2867: PI 4-P 5-kinase (1-18:1, 2-18:1), nucleus | ATP + 1-phosphatidyl-1D-myo-inositol 4-phosphate (1-18:1, 2-18:1) → ADP + H+ + 1-phosphatidyl-1D-myo-inositol 4,5-bisphosphate (1-18:1, 2-18:1) | nucleus | 2.7.1.68 | A0A1G4MJP6_LACFM | -
r_2868: PI 4-P 5-kinase (1-16:0, 2-16:1), cell envelope | ATP + 1-phosphatidyl-1D-myo-inositol 4-phosphate (1-16:0, 2-16:1) → H+ + ADP + 1-phosphatidyl-1D-myo-inositol 4,5-bisphosphate (1-16:0, 2-16:1) | cell envelope | 2.7.1.68 | A0A1G4MJP6_LACFM | -
r_2869: PI 4-P 5-kinase (1-16:1, 2-16:1), cell envelope | ATP + 1-phosphatidyl-1D-myo-inositol 4-phosphate (1-16:1, 2-16:1) → H+ + ADP + 1-phosphatidyl-1D-myo-inositol 4,5-bisphosphate (1-16:1, 2-16:1) | cell envelope | 2.7.1.68 | A0A1G4MJP6_LACFM | -
r_2870: PI 4-P 5-kinase (1-18:0, 2-16:1), cell envelope | ATP + 1-phosphatidyl-1D-myo-inositol 4-phosphate (1-18:0, 2-16:1) → H+ + ADP + 1-phosphatidyl-1D-myo-inositol 4,5-bisphosphate (1-18:0, 2-16:1) | cell envelope | 2.7.1.68 | A0A1G4MJP6_LACFM | -
r_2871: PI 4-P 5-kinase (1-18:1, 2-16:1), cell envelope | ATP + 1-phosphatidyl-1D-myo-inositol 4-phosphate (1-18:1, 2-16:1) → H+ + ADP + 1-phosphatidyl-1D-myo-inositol 4,5-bisphosphate (1-18:1, 2-16:1) | cell envelope | 2.7.1.68 | A0A1G4MJP6_LACFM | -
r_2872: PI 4-P 5-kinase (1-16:0, 2-18:1), cell envelope | ATP + 1-phosphatidyl-1D-myo-inositol 4-phosphate (1-16:0, 2-18:1) → H+ + ADP + 1-phosphatidyl-1D-myo-inositol 4,5-bisphosphate (1-16:0, 2-18:1) | cell envelope | 2.7.1.68 | A0A1G4MJP6_LACFM | -
r_2873: PI 4-P 5-kinase (1-16:1, 2-18:1), cell envelope | ATP + 1-phosphatidyl-1D-myo-inositol 4-phosphate (1-16:1, 2-18:1) → H+ + ADP + 1-phosphatidyl-1D-myo-inositol 4,5-bisphosphate (1-16:1, 2-18:1) | cell envelope | 2.7.1.68 | A0A1G4MJP6_LACFM | -
r_2874: PI 4-P 5-kinase (1-18:0, 2-18:1), cell envelope | ATP + 1-phosphatidyl-1D-myo-inositol 4-phosphate (1-18:0, 2-18:1) → H+ + ADP + 1-phosphatidyl-1D-myo-inositol 4,5-bisphosphate (1-18:0, 2-18:1) | cell envelope | 2.7.1.68 | A0A1G4MJP6_LACFM | -
r_2875: PI 4-P 5-kinase (1-18:1, 2-18:1), cell envelope | ATP + 1-phosphatidyl-1D-myo-inositol 4-phosphate (1-18:1, 2-18:1) → H+ + ADP + 1-phosphatidyl-1D-myo-inositol 4,5-bisphosphate (1-18:1, 2-18:1) | cell envelope | 2.7.1.68 | A0A1G4MJP6_LACFM | -
r_3104: PC phospholipase D (1-16:0, 2-16:1), cell envelope | phosphatidylcholine (1-16:0, 2-16:1) + H2O → choline + H+ + phosphatidate (1-16:0, 2-16:1) | cell envelope | 3.1.4.4 | A0A1G4M8R1_LACFM | -
r_3105: PC phospholipase D (1-16:1, 2-16:1), cell envelope | H2O + phosphatidylcholine (1-16:1, 2-16:1) → choline + H+ + phosphatidate (1-16:1, 2-16:1) | cell envelope | 3.1.4.4 | A0A1G4M8R1_LACFM | -
r_3106: PC phospholipase D (1-18:0, 2-16:1), cell envelope | H2O + phosphatidylcholine (1-18:0, 2-16:1) → choline + H+ + phosphatidate (1-18:0, 2-16:1) | cell envelope | 3.1.4.4 | A0A1G4M8R1_LACFM | -
r_3107: PC phospholipase D (1-18:1, 2-16:1), cell envelope | H2O + phosphatidylcholine (1-18:1, 2-16:1) → choline + H+ + phosphatidate (1-18:1, 2-16:1) | cell envelope | 3.1.4.4 | A0A1G4M8R1_LACFM | -
r_3108: PC phospholipase D (1-16:0, 2-18:1), cell envelope | H2O + phosphatidylcholine (1-16:0, 2-18:1) → choline + H+ + phosphatidate (1-16:0, 2-18:1) | cell envelope | 3.1.4.4 | A0A1G4M8R1_LACFM | -
r_3109: PC phospholipase D (1-16:1, 2-18:1), cell envelope | H2O + phosphatidylcholine (1-16:1, 2-18:1) → choline + H+ + phosphatidate (1-16:1, 2-18:1) | cell envelope | 3.1.4.4 | A0A1G4M8R1_LACFM | -
r_3110: PC phospholipase D (1-18:0, 2-18:1), cell envelope | H2O + phosphatidylcholine (1-18:0, 2-18:1) → choline + H+ + phosphatidate (1-18:0, 2-18:1) | cell envelope | 3.1.4.4 | A0A1G4M8R1_LACFM | -
r_3111: PC phospholipase D (1-18:1, 2-18:1), cell envelope | H2O + phosphatidylcholine (1-18:1, 2-18:1) → choline + H+ + phosphatidate (1-18:1, 2-18:1) | cell envelope | 3.1.4.4 | A0A1G4M8R1_LACFM | -